A KEGG organism pathway
Organism: Kalymmatonema gypsitolerans (Prokaryotes > Bacteria > Cyanobacteriota > Kalymmatonema)
Genes are placed on KEGG's reference pathway by orthology. The organism may not use every step.
Only part of this genome's gene assignments is listed here.

Reactions:
  UDP-glucose => UDP-6-sulfoquinovose. UDP-glucose + Sulfite <=> UDP-6-sulfoquinovose + H2O (R05775, EC 3.13.1.1). Catalysed by UDP-sulfoquinovose synthase: NIES4073_65160.
  (2R)-3-Sulfolactate <=> 3-Sulfopyruvate. (2R)-3-Sulfolactate + NAD+ <=> 3-Sulfopyruvate + NADH + H+ (R07136, EC 1.1.1.37). Catalysed by malate dehydrogenase: NIES4073_71490.

Name of this pathway: Sulfoquinovose metabolism - Kalymmatonema gypsitolerans
KEGG pathway scys00566
